# Nutrient uptake > nitrogen assimilation > nitrate uptake system > signalling factor (NRG2)

Organism: Setaria italica
Source: MapMan bin assignment (PLAZA 5.0)

Genes assigned to this bin (1):
- Seita.9G320300

Identifier: 25.1.2.2
Parent bin: Nutrient uptake > nitrogen assimilation > nitrate uptake system
